Carbohydrate-active enzymes of one genome, by CAZy family (locus or protein name [GenBank protein]).
Glycoside Hydrolases (GH) in 3 proteins; GlycosylTransferases (GT) in 4 proteins; Carbohydrate Esterases (CE) in 1 proteins

GH5 (1): WwMa_07320 [QWE33621.1]
GH25 (1): WwMa_05820 [QWE33486.1]
GHnc (1): WwMa_02590 [QWE33186.1]
GT2 (1): WwMa_08680 [QWE33749.1]
GT4 (1): WwMa_09760 [QWE33854.1]
GT28 (1): WwMa_05900 (MurG) [QWE33494.1]
GT119 (1): WwMa_06850 (RodA) [QWE33579.1]
CE4 (1): WwMa_09080 [QWE33788.1]

This is Wolbachia endosymbiont of Drosophila simulans wMa.